Pathway: Two-component system - Achromobacter denitrificans
KEGG pathway adt02020
Organism: Achromobacter denitrificans (Prokaryotes > Bacteria > Betaproteobacteria > Achromobacter)
The steps and any description are KEGG's general ones. This genome's genes are matched to them by orthology.
Class: Environmental Information Processing > Signal transduction

Interactions and regulation (reference wiring, genes placed by orthology)
  Orthophosphate is linked to APT56_02625 [phoR] (relation type not given).
  APT56_02625 [phoR] activates APT56_02630 [phoB] by phosphorylation.
  Nitrate/Nitrite is linked to APT56_12940 [narX] (relation type not given).
  APT56_12940 [narX] activates APT56_12945 [narL] by phosphorylation.
  APT56_12945 [narL] induces expression of narZ, narH, APT56_12910 [narJ] and APT56_12915 [narI].
  Potassium cation is linked to APT56_05270 [envZ]/APT56_06505 [envZ] (relation type not given).
  APT56_05270 [envZ]/APT56_06505 [envZ] activates ompR/APT56_06510 [ompR] by phosphorylation.
  APT56_17525 [cpxR] induces expression of APT56_06825 [degP]/APT56_07845 [degP].
  D-Glucose is linked to APT56_20205 [rcsC]/APT56_20215 [rcsC]/APT56_20615 [rcsC] (relation type not given).
  Copper is linked to APT56_01630 [cusS]/APT56_02615 [cusS]/APT56_08845 [cusS] (relation type not given).
  APT56_01630 [cusS]/APT56_02615 [cusS]/APT56_08845 [cusS] activates APT56_01625 [cusR] group (APT56_01625 [cusR], APT56_02620 [cusR], APT56_08840 [cusR], APT56_15405 [cusR]) by phosphorylation.
  L-Noradrenaline/L-Adrenaline activates APT56_20570 [qseC].
  APT56_20570 [qseC] activates APT56_20575 [qseB] by phosphorylation.
  APT56_20575 [qseB] induces expression of APT56_11870 [fliC] group (APT56_11870 [fliC], APT56_17385 [fliC], APT56_17390 [fliC], APT56_20695 [fliC]), fliA, APT56_11895 [motA]/APT56_15935 [motA], APT56_11885 [flhD]/APT56_14390 [flhD] and APT56_11890 [flhC].
  Potassium cation activates APT56_05690 [kdpD].
  APT56_05690 [kdpD] activates APT56_05685 [kdpE] by phosphorylation.
  APT56_05685 [kdpE] induces expression of APT56_05705 [kdpA], APT56_05700 [kdpB] and APT56_05695 [kdpC].
  APT56_00195 [tctE] group (APT56_00195 [tctE], APT56_03260 [tctE], APT56_04140 [tctE], APT56_06150 [tctE]) activates APT56_00200 [tctD] group (APT56_00200 [tctD], APT56_03265 [tctD], APT56_04135 [tctD], APT56_06155 [tctD]) by phosphorylation.
  APT56_00200 [tctD] group induces expression of APT56_00180 [tctA] group (APT56_00180 [tctA], APT56_04150 [tctA], APT56_04180 [tctA], APT56_12805 [tctA], APT56_14190 [tctA], APT56_23805 [tctA]), APT56_00185 [tctB] group (APT56_00185 [tctB], APT56_04145 [tctB], APT56_04185 [tctB], APT56_14185 [tctB]) and APT56_00190 [tctC] group (APT56_00190 [tctC], APT56_05440 [tctC], APT56_10905 [tctC], APT56_13050 [tctC], APT56_25280 [tctC]).
  APT56_12230 [glnD] activates APT56_11605 [glnB].
  APT56_11605 [glnB] activates APT56_14815 [glnL].
  APT56_14815 [glnL] activates APT56_14810 [glnG] by phosphorylation.
  APT56_14810 [glnG] induces expression of APT56_00080 [glnA].
  Zinc cation/Lead is linked to APT56_24190 [zraS] (relation type not given).
  Nitrogen is linked to APT56_14815 [glnL] and APT56_26455 [ntrY] (relation type not given).
  APT56_26455 [ntrY] activates APT56_26450 [ntrX] by phosphorylation.
  Succinate/(S)-Malate/L-Aspartate is linked to APT56_09180 [dctB] (relation type not given).
  APT56_09180 [dctB] activates APT56_09175 [dctD] by phosphorylation.
  APT56_09175 [dctD] induces expression of APT56_09185 [dctA].
  L-Noradrenaline/L-Adrenaline is linked to APT56_20570 [qseC] (relation type not given).
  The complex of APT56_11910 [cheA] + APT56_12055 [aer] group (APT56_12055 [aer], APT56_12570 [aer], APT56_04510 [tsr], APT56_11920 [tsr], APT56_12035 [tsr], APT56_12040 [tsr], APT56_12050 [tsr], APT56_17280 [tsr], APT56_21905 [tsr], APT56_24510 [tsr], APT56_01690 [mcp], APT56_04720 [mcp], APT56_11945 [mcp], APT56_15770 [mcp], APT56_18225 [mcp], APT56_20665 [mcp], APT56_20700 [mcp], APT56_21670 [mcp], APT56_23815 [mcp]) + APT56_11915 [cheW] activates APT56_11905 [cheY]/APT56_11935 [cheY] and APT56_11930 [cheB]/APT56_24100 [cheB] by phosphorylation.
  APT56_11930 [cheB]/APT56_24100 [cheB] inhibits APT56_12055 [aer] group by demethylation.
  APT56_11925 [cheR]/APT56_24095 [cheR] activates APT56_12055 [aer] group by methylation.
  Colistin (INN)/Polymyxin B (INN) is linked to APT56_14225 [parS]/APT56_14645 [parS]/APT56_25140 [parS] (relation type not given).
  APT56_14225 [parS]/APT56_14645 [parS]/APT56_25140 [parS] activates APT56_14650 [parR] by phosphorylation.
  APT56_14650 [parR] induces expression of APT56_06330 [mexX] and APT56_06325 [mexY].
  The complex of APT56_16485 [wspA] + APT56_16480 [wspB]/APT56_16470 [wspD] + APT56_16465 [wspE] activates APT56_16455 [wspR] and APT56_16460 [wspF] by phosphorylation.
  APT56_16460 [wspF] inhibits APT56_16485 [wspA] by demethylation.
  APT56_16455 [wspR] is linked to 3',5'-Cyclic diGMP (relation type not given).
  APT56_16475 [wspC] activates APT56_16485 [wspA] by methylation.
  APT56_23310 [regB] activates APT56_23315 [regA] by phosphorylation.
  APT56_23315 [regA] induces expression of APT56_04220 [CYC], APT56_01145 [UQCRFS1], APT56_01140 [CYTB], APT56_01135 [CYC1], APT56_21070 [ccoN], APT56_21065 [ccoO], APT56_21060 [ccoQ], APT56_21055 [ccoP], APT56_05245 [cydA]/APT56_24950 [cydA]/APT56_26620 [cydA], APT56_05250 [cydB]/APT56_24955 [cydB]/APT56_26615 [cydB] and APT56_26610 [cydX].
  APT56_11970 [flgM] inhibits fliA.

Genes
  APT56_02625: PAS domain-containing sensor histidine kinase [K07636; EC 2.7.13.3]
  APT56_02630: two-component system response regulator [K07657]
  APT56_21855: phosphate ABC transporter substrate-binding protein [K02040]
  APT56_05270: ATPase [K07638; EC 2.7.13.3]
  APT56_06505: histidine kinase [K07638; EC 2.7.13.3]
  ompR (APT56_05265): two-component system response regulator [K07659]
  APT56_06510: two-component system response regulator [K07659]
  APT56_17525: two-component system response regulator [K07662]
  APT56_06825: serine peptidase [K04771; EC 3.4.21.107]
  APT56_07845: peptidase [K04771; EC 3.4.21.107]
  APT56_02920: efflux transporter periplasmic adaptor subunit [K07799]
  APT56_08830: efflux transporter periplasmic adaptor subunit [K07799]
  APT56_02925: multidrug transporter [K07788]
  APT56_08835: acriflavine resistance protein B [K07788]
  APT56_02930: multidrug transporter [K07789]
  APT56_01630: histidine kinase [K07644; EC 2.7.13.3]
  APT56_02615: ATPase [K07644; EC 2.7.13.3]
  APT56_08845: histidine kinase [K07644; EC 2.7.13.3]
  APT56_01625: two-component system response regulator [K07665]
  APT56_02620: two-component system response regulator [K07665]
  APT56_08840: two-component system response regulator [K07665]
  APT56_15405: transcriptional regulator [K07665]
  APT56_20570: hypothetical protein [K07645; EC 2.7.13.3]
  APT56_20575: two-component system response regulator [K07666]
  APT56_11885: transcriptional regulator [K02403]
  APT56_14390: transcriptional regulator [K02403]
  APT56_11890: transcriptional regulator [K02402]
  APT56_11870: flagellin [K02406]
  APT56_17385: hypothetical protein [K02406]
  APT56_17390: hypothetical protein [K02406]
  APT56_20695: flagellin [K02406]
  fliA (APT56_11880): flagellar biosynthesis sigma factor [K02405]
  APT56_11895: flagellar motor stator protein MotA [K02556]
  APT56_15935: chemotaxis protein MotA [K02556]
  APT56_05690: histidine kinase [K07646; EC 2.7.13.3]
  APT56_05685: two-component system response regulator [K07667]
  APT56_05705: ATPase [K01546]
  APT56_05700: potassium-transporting ATPase subunit B [K01547; EC 7.2.2.6]
  APT56_05695: potassium-transporting ATPase subunit C [K01548]
  APT56_11050: nitrate reductase [K03532]
  APT56_11055: trimethylamine N-oxide reductase I catalytic subunit [K07811; EC 1.7.2.3]
  APT56_11060: cytoplasmic chaperone TorD family protein [K03533]
  APT56_00195: histidine kinase [K07649; EC 2.7.13.3]
  APT56_03260: signal protein [K07649; EC 2.7.13.3]
  APT56_04140: histidine kinase [K07649; EC 2.7.13.3]
  APT56_06150: histidine kinase [K07649; EC 2.7.13.3]
  APT56_00200: two-component system response regulator [K07774]
  APT56_03265: two-component system response regulator [K07774]
  APT56_04135: two-component system response regulator [K07774]
  APT56_06155: two-component system response regulator [K07774]
  APT56_00180: tripartite tricarboxylate transporter TctA [K07793]
  APT56_04150: hypothetical protein [K07793]
  APT56_04180: hypothetical protein [K07793]
  APT56_12805: hypothetical protein [K07793]
  APT56_14190: hypothetical protein [K07793]
  APT56_23805: hypothetical protein [K07793]
  APT56_00185: hypothetical protein [K07794]
  APT56_04145: tripartite tricarboxylate transporter TctB [K07794]
  APT56_04185: tricarboxylate transporter [K07794]
  APT56_14185: hypothetical protein [K07794]
  APT56_00190: tricarboxylic transporter [K07795]
  APT56_05440: ABC transporter substrate-binding protein [K07795]
  APT56_10905: 3-phosphoglycerate dehydrogenase [K07795]
  APT56_13050: ABC transporter substrate-binding protein [K07795]
  APT56_25280: hypothetical protein [K07795]
  APT56_01430: cytochrome C oxidase subunit I [K02259; EC 1.17.99.9]
  APT56_00285: chromosomal replication initiation protein DnaA [K02313]
  APT56_03345: D-alanine--poly(phosphoribitol) ligase [K03367; EC 6.1.1.13]
  APT56_07460: D-alanine--poly(phosphoribitol) ligase [K03367; EC 6.1.1.13]
  APT56_03340: membrane-bound O-acyltransferase [K03739]
  APT56_03325: acyl carrier protein [K14188; EC 6.1.1.13]
  APT56_07465: acyl carrier protein [K14188; EC 6.1.1.13]
  APT56_03330: teichoic acid biosynthesis protein [K03740]
  APT56_22515: DltD [K03740]
  APT56_14225: histidine kinase [K18072; EC 2.7.13.3]
  APT56_14645: histidine kinase [K18072; EC 2.7.13.3]
  APT56_25140: histidine kinase [K18072; EC 2.7.13.3]
  APT56_14650: two-component system response regulator [K18073]
  APT56_06330: efflux transporter periplasmic adaptor subunit [K18094]
  APT56_06325: multidrug transporter [K18095]
  APT56_14440: malyl-CoA thiolesterase [K01644; EC 4.1.3.34]
  APT56_16980: citryl-CoA lyase [K01644; EC 4.1.3.34]
  APT56_12940: histidine kinase [K07673; EC 2.7.13.3]
  APT56_12945: XRE family transcriptional regulator [K07684]
  narZ (APT56_12900): nitrate reductase [K00370; EC 1.7.5.1, 1.7.99.-]
  narH (APT56_12905): nitrate reductase [K00371; EC 1.7.5.1, 1.7.99.-]
  APT56_12915: nitrate reductase [K00374; EC 1.7.5.1, 1.7.99.-]
  APT56_12910: nitrate reductase [K00373]
  APT56_20205: hybrid sensor histidine kinase/response regulator [K07677; EC 2.7.13.3]
  APT56_20215: hybrid sensor histidine kinase/response regulator [K07677; EC 2.7.13.3]
  APT56_20615: hypothetical protein [K07677; EC 2.7.13.3]
  APT56_09960: two-component system response regulator [K07687]
  APT56_20620: LuxR family transcriptional regulator [K07687]
  APT56_23725: LuxR family transcriptional regulator [K07687]
  ampC (APT56_18890): class C beta-lactamase [K01467; EC 3.5.2.6]
  APT56_01700: spore coat protein U [K27078]
  APT56_01715: pilus assembly protein [K27078]
  APT56_25775: hypothetical protein [K27078]
  APT56_25790: hypothetical protein [K27078]
  APT56_25795: hypothetical protein [K27078]
  APT56_25800: hypothetical protein [K27078]
  APT56_01705: oxidoreductase [K07346]
  APT56_25785: hypothetical protein [K07346]
  APT56_01710: fimbrial protein [K07347]
  APT56_25780: hypothetical protein [K07347]
  APT56_09625: hypothetical protein [K02651]
  APT56_19800: pilus assembly protein [K02651]
  APT56_09645: Flp pilus assembly protein CpaB [K02279]
  APT56_19780: Flp pilus assembly protein CpaB [K02279]
  APT56_09650: secretion protein [K02280]
  APT56_19775: type II secretion system protein [K02280]
  APT56_19770: pilus assembly protein CpaE [K02282]
  APT56_09655: secretion protein [K02283; EC 7.4.2.8]
  APT56_19765: pilus assembly protein CpaF [K02283; EC 7.4.2.8]
  APT56_09660: pilus assembly protein [K12510]
  APT56_19760: type II secretion protein F [K12510]
  APT56_09665: hypothetical protein [K12511]
  APT56_19755: type II secretion protein F [K12511]
  APT56_19750: hypothetical protein [K27079]
  APT56_19740: hypothetical protein [K27080]
  APT56_12230: bifunctional uridylyltransferase/uridylyl-removing protein [K00990; EC 2.7.7.59]
  APT56_11605: transcriptional regulator [K04751]
  APT56_14815: PAS domain-containing sensor histidine kinase [K07708; EC 2.7.13.3]
  APT56_14810: nitrogen regulation protein NR(I) [K07712]
  APT56_00080: glutamine synthetase [K01915; EC 6.3.1.2]
  APT56_26455: histidine kinase [K13598; EC 2.7.13.3]
  APT56_26450: XRE family transcriptional regulator [K13599]
  APT56_24190: histidine kinase [K07709; EC 2.7.13.3]
  APT56_25940: short-chain fatty acid transporter [K02106]
  APT56_00825: acetyl-CoA acetyltransferase [K00626; EC 2.3.1.9]
  APT56_11300: acetyl-CoA acetyltransferase [K00626; EC 2.3.1.9]
  APT56_19020: acetyl-CoA acetyltransferase [K00626; EC 2.3.1.9]
  APT56_19055: acetyl-CoA acetyltransferase [K00626; EC 2.3.1.9]
  APT56_20010: acetyl-CoA acetyltransferase [K00626; EC 2.3.1.9]
  APT56_21335: acetyl-CoA acetyltransferase [K00626; EC 2.3.1.9]
  APT56_09180: C4-dicarboxylate ABC transporter [K10125; EC 2.7.13.3]
  APT56_09175: Fis family transcriptional regulator [K10126]
  APT56_09185: C4-dicarboxylate transporter [K11103]
  APT56_00970: RNA polymerase sigma-54 factor [K03092]
  APT56_14370: RNA polymerase sigma-54 factor [K03092]
  APT56_11925: chemotaxis protein CheR [K00575; EC 2.1.1.80]
  APT56_24095: chemotaxis protein CheR [K00575; EC 2.1.1.80]
  APT56_01690: chemotaxis protein [K03406]
  APT56_04720: histidine kinase [K03406]
  APT56_11945: chemotaxis protein [K03406]
  APT56_15770: chemotaxis protein [K03406]
  APT56_18225: chemotaxis protein [K03406]
  APT56_20665: chemotaxis protein [K03406]
  APT56_20700: chemotaxis protein [K03406]
  APT56_21670: histidine kinase [K03406]
  APT56_23815: chemotaxis protein [K03406]
  APT56_04510: chemotaxis protein [K05874]
  APT56_11920: chemotaxis protein [K05874]
  APT56_12035: chemotaxis protein [K05874]
  APT56_12040: chemotaxis protein [K05874]
  APT56_12050: chemotaxis protein [K05874]
  APT56_17280: chemotaxis protein [K05874]
  APT56_21905: chemotaxis protein [K05874]
  APT56_24510: chemotaxis protein [K05874]
  APT56_12055: chemotaxis protein [K03776]
  APT56_12570: chemotaxis protein [K03776]
  APT56_11915: chemotaxis protein CheW [K03408]
  APT56_11910: chemotaxis protein CheA [K03407; EC 2.7.13.3]
  APT56_11905: two-component system response regulator [K03413]
  APT56_11935: two-component system response regulator [K03413]
  APT56_11930: chemotaxis response regulator protein-glutamate methylesterase [K03412; EC 3.1.1.61, 3.5.1.44]
  APT56_24100: chemotaxis protein CheB [K03412; EC 3.1.1.61, 3.5.1.44]
  APT56_16475: chemotaxis protein CheR [K13486]
  APT56_16485: chemotaxis protein [K13487]
  APT56_16480: chemotaxis protein CheW [K13488]
  APT56_16470: chemotaxis protein CheW [K13489]
  APT56_16465: hybrid sensor histidine kinase/response regulator [K13490]
  APT56_16460: chemotaxis response regulator protein-glutamate methylesterase [K13491; EC 3.1.1.61]
  APT56_16455: diguanylate cyclase response regulator [K11444; EC 2.7.7.65]
  APT56_08950: C4-dicarboxylate ABC transporter substrate-binding protein [K11688]
  APT56_09810: ABC transporter substrate-binding protein [K11688]
  APT56_09870: ABC transporter substrate-binding protein [K11688]
  APT56_11290: ABC transporter substrate-binding protein [K11688]
  APT56_14970: C4-dicarboxylate ABC transporter substrate-binding protein [K11688]
  APT56_15045: transporter [K11688]
  APT56_17300: C4-dicarboxylate ABC transporter [K11688]
  APT56_19030: ABC transporter substrate-binding protein [K11688]
  APT56_19335: ABC transporter substrate-binding protein [K11688]
  APT56_22155: signal peptidase [K11688]
  APT56_24585: C4-dicarboxylate ABC transporter [K11688]
  APT56_08945: transporter [K11689]
  APT56_09880: C4-dicarboxylate ABC transporter permease [K11689]
  APT56_14975: C4-dicarboxylate ABC transporter substrate-binding protein [K11689]
  APT56_15040: C4-dicarboxylate ABC transporter permease [K11689]
  APT56_17290: C4-dicarboxylate ABC transporter [K11689]
  APT56_19035: hypothetical protein [K11689]
  APT56_24590: C4-dicarboxylate ABC transporter permease [K11689]
  APT56_08940: C4-dicarboxylate ABC transporter permease [K11690]
  APT56_09875: L-dehydroascorbate transporter large permease subunit [K11690]
  APT56_14980: C4-dicarboxylate ABC transporter permease [K11690]
  APT56_15035: hypothetical protein [K11690]
  APT56_17295: C4-dicarboxylate ABC transporter [K11690]
  APT56_19040: C4-dicarboxylate ABC transporter permease [K11690]
  APT56_24595: hypothetical protein [K11690]
  APT56_11285: ABC transporter permease [K21393]
  APT56_19340: ABC transporter permease [K21393]
  APT56_11075: tetrathionate reductase subunit A [K08357]
  APT56_11065: tetrathionate reductase subunit B [K08358]
  APT56_11070: tetrathionate reductase [K08359]
  APT56_13260: LuxR family transcriptional regulator [K14987]
  artP (APT56_00355): arginine transporter ATP-binding subunit [K10004; EC 7.4.2.1]
  APT56_00350: amino acid ABC transporter permease [K10002]
  APT56_00345: glutamate ABC transporter permease [K10003]
  APT56_00340: ABC transporter [K10001]
  APT56_10760: Crp/Fnr family transcriptional regulator [K10914]
  APT56_25160: cyclic nucleotide-binding protein [K10914]
  APT56_26875: Crp/Fnr family transcriptional regulator [K10914]
  APT56_11115: enoyl-CoA hydratase [K13816]
  APT56_23310: histidine kinase [K15011; EC 2.7.13.3]
  APT56_23315: two-component system response regulator [K15012]
  APT56_01145: ubiquinol-cytochrome c reductase iron-sulfur subunit [K00411; EC 7.1.1.8]
  APT56_01140: cytochrome B [K00412]
  APT56_01135: cytochrome C [K00413]
  APT56_04220: cytochrome C [K08738]
  APT56_21070: cytochrome C oxidase Cbb3 [K00404; EC 7.1.1.9]
  APT56_21065: peptidase S41 [K00405]
  APT56_21060: cytochrome oxidase [K00407]
  APT56_21055: cytochrome oxidase subunit III [K00406]
  APT56_05245: transmembrane cytochrome oxidase [K00425; EC 7.1.1.7]
  APT56_24950: cytochrome D ubiquinol oxidase subunit I [K00425; EC 7.1.1.7]
  APT56_26620: cytochrome d terminal oxidase subunit 1 [K00425; EC 7.1.1.7]
  APT56_05250: cytochrome oxidase [K00426; EC 7.1.1.7]
  APT56_24955: ubiquinol oxidase subunit II [K00426; EC 7.1.1.7]
  APT56_26615: cytochrome d ubiquinol oxidase subunit 2 [K00426; EC 7.1.1.7]
  APT56_26610: cytochrome bd biosynthesis protein [K00424; EC 7.1.1.7]
  APT56_02665: hypothetical protein [K12340]
  APT56_04990: hypothetical protein [K12340]
  APT56_14690: hypothetical protein [K01991]
  APT56_19915: multidrug MFS transporter [K01991]
  APT56_17700: protein tyrosine phosphatase [K25307; EC 3.1.3.48]
  APT56_19910: tyrosine protein kinase [K16692; EC 2.7.10.3]
  APT56_07500: UDP-N-acetyl glucosamine 2-epimerase [K01791; EC 5.1.3.14]
  APT56_06090: RNA polymerase subunit sigma [K23514]
  APT56_06105: RNA polymerase subunit sigma [K23514]
  APT56_06130: RNA polymerase subunit sigma [K23514]
  APT56_07260: RNA polymerase subunit sigma [K23514]
  APT56_11550: RNA polymerase subunit sigma [K23514]
  APT56_13240: RNA polymerase subunit sigma [K23514]
  APT56_17080: RNA polymerase subunit sigma [K23514]
  APT56_23175: RNA polymerase subunit sigma [K23514]
  APT56_06095: iron dicitrate transport regulator FecR [K07165]
  APT56_06110: siderophore-interacting protein [K07165]
  APT56_06135: hypothetical protein [K07165]
  APT56_07265: iron dicitrate transport regulator FecR [K07165]
  APT56_11555: Fe2+-dicitrate sensor protein [K07165]
  APT56_12350: iron dicitrate transport regulator FecR [K07165]
  APT56_13235: hypothetical protein [K07165]
  APT56_13640: iron dicitrate transport regulator FecR [K07165]
  APT56_17085: histidine kinase [K07165]
  APT56_17935: iron dicitrate transport regulator FecR [K07165]
  APT56_18290: iron dicitrate transport regulator FecR [K07165]
  APT56_19170: hypothetical protein [K07165]
  APT56_19190: iron dicitrate transport regulator FecR [K07165]
  APT56_19475: hypothetical protein [K07165]
  APT56_23170: Fe2+-dicitrate sensor, membrane component [K07165]
  APT56_23535: iron dicitrate transport regulator FecR [K07165]
  APT56_25325: hypothetical protein [K07165]
  APT56_11970: flagellar biosynthesis anti-sigma factor FlgM [K02398]
